Gut microbiome atlas model msp_1485: Riboflavin metabolism
Organism: unclassified Christensenellaceae-Catabacteriaceae (metagenomic species pangenome msp_1485)
4 reactions.
The model file names no subsystems; reactions are grouped by the subsystem or pathway that their identifiers have in BiGG, VMH, KEGG or MetaCyc, so a group may be only a fragment of its pathway.

1. pyrimidine phosphatase, EC 3.1.3.-
   H2O + 5-Amino-6--5-phosphoribitylaminouracil → Phosphate + H+ + 4--1-D-Ribitylamino-5-aminouracil  (cytosol)

2. ATP:FMN adenylyltransferase, EC 2.7.7.2
   ATP + FMN → PPi + FAD  (cytosol)

3. Riboflavin-5-phosphate phosphohydrolase (acid optimum), EC 3.1.3.2
   H2O + FMN → Phosphate + H+ + Riboflavin  (cytosol)

4. ATP:riboflavin 5'-phosphotransferase, EC 2.7.1.26
   ATP + Riboflavin → ADP + FMN  (cytosol)